A KEGG organism pathway
Organism: Corynebacterium pseudotuberculosis Ft_2193/67 (Prokaryotes > Bacteria > Actinomycetota > Corynebacterium)
Derived from the reference map by orthology, which does not show that the pathway is active here.

Reactions:
Phosphatidate => CDP-diacylglycerol. CTP + Phosphatidate <=> Diphosphate + CDP-diacylglycerol (R01799, EC 2.7.7.41). Catalysed by phosphatidate cytidylyltransferase: CPTC_01882.
sn-Glycero-3-phosphocholine => sn-Glycerol 3-phosphate + Choline. sn-Glycero-3-phosphocholine + H2O <=> Choline + sn-Glycerol 3-phosphate (R01030, EC 3.1.4.46). Catalysed by glycerophosphoryl diester phosphodiesterase: CPTC_00808, CPTC_00836.
sn-Glycerol 3-phosphate <=> Glycerone phosphate. sn-Glycerol 3-phosphate + NAD+ <=> Glycerone phosphate + NADH + H+ (R00842, EC 1.1.1.94). Catalysed by glycerol-3-phosphate dehydrogenase (NAD(P)+): CPTC_01470.
1-Acyl-sn-glycerol 3-phosphate => Phosphatidate. Phosphatidate + CoA <=> 1-Acyl-sn-glycerol 3-phosphate + Acyl-CoA (R02241, EC 2.3.1.51). Catalysed by 1-acyl-sn-glycerol-3-phosphate acyltransferase: CPTC_01996.
sn-Glycerol 3-phosphate <=> Glycerone phosphate. sn-Glycerol 3-phosphate + NADP+ <=> Glycerone phosphate + NADPH + H+ (R00844, EC 1.1.1.94). Catalysed by glycerol-3-phosphate dehydrogenase (NAD(P)+): CPTC_01470.
sn-Glycerol 3-phosphate <=> Glycerone phosphate. sn-Glycerol 3-phosphate + FAD <=> Glycerone phosphate + FADH2 (R00848, EC 1.1.5.3). Catalysed by glycerol-3-phosphate dehydrogenase: CPTC_00947.
sn-Glycero-3-phosphoethanolamine => Ethanolamine + sn-Glycerol 3-phosphate. sn-Glycero-3-phosphoethanolamine + H2O <=> Ethanolamine + sn-Glycerol 3-phosphate (R01470, EC 3.1.4.46). Catalysed by glycerophosphoryl diester phosphodiesterase: CPTC_00808, CPTC_00836.
CDP-diacylglycerol => Phosphatidylglycerophosphate. CDP-diacylglycerol + sn-Glycerol 3-phosphate <=> CMP + Phosphatidylglycerophosphate (R01801, EC 2.7.8.5). Catalysed by CDP-diacylglycerol---glycerol-3-phosphate 3-phosphatidyltransferase: CPTC_01831.
Phosphatidylglycerol => Cardiolipin. 2 Phosphatidylglycerol <=> Cardiolipin + Glycerol (R07390, EC 2.7.8.-). Catalysed by cardiolipin synthase A/B: CPTC_00992.

The pathway described above: Glycerophospholipid metabolism - Corynebacterium pseudotuberculosis Ft_2193/67
KEGG pathway cpsf00564
Class: Metabolism > Lipid metabolism
